Organism: Rattus norvegicus (translated from human by orthology)

Regulation collected from pathway and interaction resources:
1. Signalling regulators without a cited paper, each activates [this gene product]: A6K7B1 [Wang]
2. Signalling regulators without a cited paper, each inhibits [this gene product]: Mapk3, Ptgs2 [Wang]
3. A6K7B1 induces transcription of [this gene product] [ExTRI, NTNU.Curated; PMID 18593902]
4. Creb1 (Cyclic AMP-responsive element-binding protein 1) induces transcription of [this gene product] [RegNetwork, TRED, TRRUST, DoRothEA confidence A; PMID 10650939]
5. Erg induces transcription of [this gene product] [TRRUST, DoRothEA confidence D; PMID 21178489]
6. Ets1 induces transcription of [this gene product] [RegNetwork, TRED, TRRUST, DoRothEA confidence A; PMID 10650939]
7. Etv4 induces transcription of [this gene product] [ExTRI, GEREDB, NTNU.Curated, RegNetwork, TRED, DoRothEA confidence D; PMID 10650939]
8. Foxp3 regulates transcription of [this gene product] [HTRIdb; PMID 20554955]
9. Nfil3 (Nuclear factor interleukin-3-regulated protein) induces transcription of [this gene product] [TRRUST, DoRothEA confidence D; PMID 1620116]
10. Pgr induces transcription of [this gene product] [ExTRI, NTNU.Curated; PMID 10650939]
11. Snai2 (Zinc finger protein SNAI2) represses transcription of [this gene product] [ExTRI, NTNU.Curated, SIGNOR, TRRUST, DoRothEA confidence D; PMID 17575121]
12. Srebf1 (Sterol regulatory element-binding protein 1) induces transcription of [this gene product] [ExTRI, NTNU.Curated; PMID 15896329]
13. Tcf7l2 induces transcription of [this gene product] [NTNU.Curated; PMID 22082586]
14. Zeb1 (Zinc finger E-box-binding homeobox 1) represses transcription of [this gene product] [ExTRI, NTNU.Curated; PMID 17575121]

Target: Hpgd
Identifier: O08699
Protein name: 15-hydroxyprostaglandin dehydrogenase [NAD(+)]